# Lysosome - Puccinia triticina (wheat leaf rust)
KEGG pathway ptrc04142
Organism: Puccinia triticina (wheat leaf rust) (Eukaryotes > Fungi > Basidiomycetes > Pucciniomycetes)
The steps and any description are KEGG's general ones. This genome's genes are matched to them by orthology.
Class: Cellular Processes > Transport and catabolism

Lysosomes are membrane-delimited organelles in animal cells serving as the cell's main digestive compartment to which all sorts of macromolecules are delivered for degradation. They contain more than 40 hydrolases in an acidic environment (pH of about 5). After synthesis in the ER, lysosomal enzymes are decorated with mannose-6-phosphate residues, which are recognized by mannose-6-phosphate receptors in the trans-Golgi network. They are packaged into clathrin-coated vesicles and are transported to late endosomes. Substances for digestion are acquired by the lysosomes via a series of processes including endocytosis, phagocytosis, and autophagy.

Genes
* PtA15_9A264: uncharacterized protein [K04646]
* PtA15_5A389: uncharacterized protein [K11824]
* PtA15_8A6: uncharacterized protein [K11825]
* PtA15_11A647: uncharacterized protein [K11826]
* PtA15_14A464: uncharacterized protein [K11827]
* PtA15_1A184: uncharacterized protein [K12396]
* PtA15_1A960: uncharacterized protein [K12397]
* PtA15_5A697: uncharacterized protein [K12391]
* PtA15_11A412: uncharacterized protein [K12392]
* PtA15_13A437: uncharacterized protein [K12393]
* PtA15_9A354: uncharacterized protein [K12394]
* PtA15_13A181: uncharacterized protein [K12404]
* PtA15_6A324: uncharacterized protein [K12389]
* PtA15_8A538: uncharacterized protein [K18467]
* PtA15_11A456: uncharacterized protein [K18468]
* PtA15_12A249: uncharacterized protein [K18466]
* PtA15_17A131: uncharacterized protein [K07897; EC 3.6.5.2]
* PtA15_7A693: uncharacterized protein [K02145; EC 7.1.2.2]
* PtA15_9A227: uncharacterized protein [K02147]
* PtA15_4A853: uncharacterized protein [K02148]
* PtA15_18A71: uncharacterized protein [K02149]
* PtA15_13A118: uncharacterized protein [K02150]
* PtA15_2A839: uncharacterized protein [K02152]
* PtA15_12A306: uncharacterized protein [K02144]
* PtA15_7A316: uncharacterized protein [K02154]
* PtA15_1A387: uncharacterized protein [K03661]
* PtA15_5A904: uncharacterized protein [K02155]
* PtA15_6A868: uncharacterized protein [K02155]
* PtA15_6A142: uncharacterized protein [K02146]
* PtA15_9A64: uncharacterized protein [K02153]
* PtA15_16A208: uncharacterized protein [K08515]
* PtA15_9A41: uncharacterized protein [K07955]
* PtA15_9A662: uncharacterized protein [K20179]
* PtA15_2A316: uncharacterized protein [K20180]
* PtA15_3A848: uncharacterized protein [K20181]
* PtA15_2A73: uncharacterized protein [K20182]
* PtA15_5A497: uncharacterized protein [K20184]
* PtA15_1A972: uncharacterized protein [K07203; EC 2.7.11.1]
* PtA15_1A463: uncharacterized protein [K08266]
* PtA15_5A456: uncharacterized protein [K20403]
* PtA15_11A623: uncharacterized protein [K16185]
* PtA15_1A342: uncharacterized protein [K16186]
* PtA15_4A309: uncharacterized protein [K22913; EC 3.1.3.-]
* PtA15_5A322: uncharacterized protein [K00921; EC 2.7.1.150]
* PtA15_8A5: uncharacterized protein [K12385]
* PtA15_3A789: uncharacterized protein [K19525]
* PtA15_12A571: uncharacterized protein [K20456]
* PtA15_17A344: uncharacterized protein [K20463]
* PtA15_18A450: uncharacterized protein [K15014]
* PtA15_8A244: uncharacterized protein [K14209]
* PtA15_18A184: uncharacterized protein [K12386]
* PtA15_14A191: uncharacterized protein [K13289; EC 3.4.16.5]
* PtA15_6A132: uncharacterized protein [K01379; EC 3.4.23.5]
* PtA15_4A360: uncharacterized protein [K01382; EC 3.4.23.34]
* PtA15_8A639: uncharacterized protein [K01382; EC 3.4.23.34]
* PtA15_9A326: uncharacterized protein [K01382; EC 3.4.23.34]
* PtA15_2A42: uncharacterized protein [K01279; EC 3.4.14.9]
* PtA15_2A43: uncharacterized protein [K01279; EC 3.4.14.9]
* PtA15_2A80: uncharacterized protein [K01279; EC 3.4.14.9]
* PtA15_2A83: uncharacterized protein [K01279; EC 3.4.14.9]
* PtA15_9A706: uncharacterized protein [K01279; EC 3.4.14.9]
* PtA15_7A451: uncharacterized protein [K01192; EC 3.2.1.25]
* PtA15_7A453: uncharacterized protein [K01192; EC 3.2.1.25]
* PtA15_7A454: uncharacterized protein [K01192; EC 3.2.1.25]
* PtA15_2A498: uncharacterized protein [K12350; EC 3.1.4.12]
* PtA15_16A420: uncharacterized protein [K01074; EC 3.1.2.22]
* PtA15_16A426: uncharacterized protein [K01074; EC 3.1.2.22]
